Organism: Oryza alta
Source: MapMan bin assignment (PLAZA 5.0)

Genes assigned to this bin (200):
GWHGAZTO000849, GWHGAZTO001742, GWHGAZTO002120, GWHGAZTO003666, GWHGAZTO003764, GWHGAZTO003989, GWHGAZTO004254, GWHGAZTO004392, GWHGAZTO004768, GWHGAZTO005337, GWHGAZTO005937, GWHGAZTO006164, GWHGAZTO006837, GWHGAZTO006839, GWHGAZTO006841, GWHGAZTO006842, GWHGAZTO006843, GWHGAZTO006845, GWHGAZTO006846, GWHGAZTO006855, GWHGAZTO006856, GWHGAZTO006993, GWHGAZTO008278, GWHGAZTO009580, GWHGAZTO009583,
GWHGAZTO009585, GWHGAZTO009586, GWHGAZTO009587, GWHGAZTO009588, GWHGAZTO010760, GWHGAZTO010767, GWHGAZTO010942, GWHGAZTO014435, GWHGAZTO015630, GWHGAZTO016528, GWHGAZTO017144, GWHGAZTO017965, GWHGAZTO018441, GWHGAZTO020478, GWHGAZTO020481, GWHGAZTO020485, GWHGAZTO020603, GWHGAZTO020812, GWHGAZTO021164, GWHGAZTO022490, GWHGAZTO023309, GWHGAZTO023733, GWHGAZTO024990, GWHGAZTO028425, GWHGAZTO028971,
GWHGAZTO029806, GWHGAZTO029808, GWHGAZTO030659, GWHGAZTO031211, GWHGAZTO032118, GWHGAZTO032205, GWHGAZTO032647, GWHGAZTO033105, GWHGAZTO034569, GWHGAZTO034570, GWHGAZTO034575, GWHGAZTO034756, GWHGAZTO034760, GWHGAZTO035670, GWHGAZTO036116, GWHGAZTO036221, GWHGAZTO036465, GWHGAZTO036517, GWHGAZTO036682, GWHGAZTO036690, GWHGAZTO037460, GWHGAZTO037954, GWHGAZTO038232, GWHGAZTO038234, GWHGAZTO038239,
GWHGAZTO038240, GWHGAZTO038241, GWHGAZTO038243, GWHGAZTO038245, GWHGAZTO038248, GWHGAZTO040963, GWHGAZTO041302, GWHGAZTO044303, GWHGAZTO044304, GWHGAZTO044308, GWHGAZTO044309, GWHGAZTO044310, GWHGAZTO044311, GWHGAZTO044312, GWHGAZTO044314, GWHGAZTO044581, GWHGAZTO044834, GWHGAZTO045420, GWHGAZTO046085, GWHGAZTO046162, GWHGAZTO047169, GWHGAZTO047476, GWHGAZTO048910, GWHGAZTO051425, GWHGAZTO051460,
GWHGAZTO051698, GWHGAZTO051700, GWHGAZTO051983, GWHGAZTO052524, GWHGAZTO052996, GWHGAZTO053206, GWHGAZTO053511, GWHGAZTO054572, GWHGAZTO056047, GWHGAZTO056130, GWHGAZTO056327, GWHGAZTO056583, GWHGAZTO056732, GWHGAZTO056733, GWHGAZTO056915, GWHGAZTO057124, GWHGAZTO057683, GWHGAZTO058238, GWHGAZTO059159, GWHGAZTO059164, GWHGAZTO059172, GWHGAZTO059173, GWHGAZTO059174, GWHGAZTO059182, GWHGAZTO059318,
GWHGAZTO059722, GWHGAZTO060651, GWHGAZTO061331, GWHGAZTO061873, GWHGAZTO061874, GWHGAZTO061876, GWHGAZTO061877, GWHGAZTO062891, GWHGAZTO062893, GWHGAZTO063162, GWHGAZTO065663, GWHGAZTO065827, GWHGAZTO067486, GWHGAZTO068284, GWHGAZTO069572, GWHGAZTO069760, GWHGAZTO072128, GWHGAZTO072129, GWHGAZTO072132, GWHGAZTO072240, GWHGAZTO072437, GWHGAZTO073342, GWHGAZTO073915, GWHGAZTO073917, GWHGAZTO073925,
GWHGAZTO073972, GWHGAZTO075368, GWHGAZTO078214, GWHGAZTO078590, GWHGAZTO078594, GWHGAZTO079486, GWHGAZTO079496, GWHGAZTO080313, GWHGAZTO080905, GWHGAZTO081690, GWHGAZTO083426, GWHGAZTO083477, GWHGAZTO083646, GWHGAZTO083647, GWHGAZTO083650, GWHGAZTO084603, GWHGAZTO085049, GWHGAZTO085144, GWHGAZTO085367, GWHGAZTO085413, GWHGAZTO085579, GWHGAZTO085593, GWHGAZTO086315, GWHGAZTO086776, GWHGAZTO086995,
GWHGAZTO087007, GWHGAZTO087008, GWHGAZTO087010, GWHGAZTO087011, GWHGAZTO087012, GWHGAZTO087014, GWHGAZTO088341, GWHGAZTO089279, GWHGAZTO091795, GWHGAZTO091798, GWHGAZTO091800, GWHGAZTO092366, GWHGAZTO092903, GWHGAZTO093896, GWHGAZTO093897, GWHGAZTO094143, GWHGAZTO095529, GWHGAZTO095530, GWHGAZTO096550, GWHGAZTO097857, GWHGAZTO097895, GWHGAZTO098107, GWHGAZTO098109, GWHGAZTO098405, GWHGAZTO098931

MapMan bin: Protein homeostasis > proteolysis > aspartic-type peptidase activities > A1-class protease (Pepsin)
Identifier: 19.4.3.1
Parent bin: Protein homeostasis > proteolysis > aspartic-type peptidase activities
